# GPC1
Organism: Sus scrofa

Ligands in cell-cell communication lists:
APP (Amyloid-beta precursor protein): listed by ConnectomeDB2025; inferred from the human pair; PMID 15084524
COL18A1: listed by ConnectomeDB2025; inferred from the human pair; PMID 11336704
LRRTM4: listed by ConnectomeDB2025; inferred from the human pair; PMID 23911103
SHH: listed by ConnectomeDB2025; inferred from the human pair; PMID 23931997
SLIT1: listed by ConnectomeDB2025; inferred from the human pair; PMID 10364234
SLIT2: listed by ConnectomeDB2025; inferred from the human pair; PMID 10364234, 11375980
VEGFA (Vascular endothelial growth factor A): listed by ConnectomeDB2025; inferred from the human pair; PMID 10196157